A KEGG organism pathway
Organism: Methanoculleus marisnigri (Prokaryotes > Archaea > Methanobacteriota > Methanoculleus)
Projected from a reference pathway through KEGG orthologs, so not all of it need apply to this organism.

Interactions and regulation (reference wiring, genes placed by orthology)
Key: -> activation, -| inhibition, => induced expression, =| repressed expression, --- binding, -+- dissociation, ..> indirect effect, -/- lost interaction, ... state change.
Orthophosphate is linked to the complex of Memar_2278 [pstB] + Memar_2277 [pstC] + Memar_2276 [pstS] (relation type not given)
Molybdate/Tungstate is linked to the complex of Memar_1882 [wtpC] + Memar_1881 [wtpB] + Memar_1880 [wtpA] (relation type not given)
Tungstate is linked to the complex of Memar_1894 [tupC]/Memar_1879 [tupC] + Memar_1893 [tupB]/Memar_1878 [tupB] + Memar_1892 [tupA]/Memar_1877 [tupA] (relation type not given)
Lipopolysaccharide is linked to the complex of Memar_0191 [wzt] + Memar_0190 [wzm] (relation type not given)
Alkanesulfonate is linked to the complex of Memar_0849 [ssuB] + Memar_0850 [ssuC] + Memar_0851 [ssuA] (relation type not given)
Lipo-oligosaccharide is linked to the complex of Memar_0659 [nodI] + Memar_0658 [nodJ] (relation type not given)
Molybdate is linked to the complex of Memar_0651 [modC]/Memar_0256 [modC]/Memar_1887 [modC] + Memar_0257 [modB]/Memar_0650 [modB]/Memar_1886 [modB] + Memar_0259 [modA]/Memar_1884 [modA]/Memar_0649 [modA] (relation type not given)
Betaine/Choline/L-Proline is linked to the complex of Memar_0994 [proV] + Memar_0993 [proW] + Memar_0992 [proX] (relation type not given)
Zinc cation is linked to the complex of Memar_0815 [znuC] + Memar_0814 [znuB] + Memar_0816 [znuA] (relation type not given)
Cobalt ion is linked to the complex of Memar_0529 [cbiQ]/Memar_1405 [cbiQ] + Memar_0531 [cbiM]/Memar_1402 [cbiM] + Memar_0528 [cbiO]/Memar_1404 [cbiO] + Memar_0530 [cbiN]/Memar_1403 [cbiN] (relation type not given)
Nickel is linked to the complex of Memar_0529 [cbiQ]/Memar_1405 [cbiQ] + Memar_0531 [cbiM]/Memar_1402 [cbiM] + Memar_0528 [cbiO]/Memar_1404 [cbiO] (relation type not given)
Biotin is linked to Memar_1647 [bioY] (relation type not given)
Biotin is linked to the complex of Memar_0598 [ecfT] + Memar_1646 [ecfA1] + Memar_1647 [bioY] + Memar_1645 [ecfA2] (relation type not given)

Genes
Memar_1892: ABC transporter tungsten-binding protein [K05772]
Memar_1877: ABC transporter tungsten-binding protein [K05772]
Memar_1893: binding-protein-dependent transport systems inner membrane component [K05773]
Memar_1878: binding-protein-dependent transport systems inner membrane component [K05773]
Memar_1894: ABC transporter-related protein [K06857; EC 7.3.2.6]
Memar_1879: carbohydrate ABC transporter ATP-binding protein, CUT1 family [K06857; EC 7.3.2.6]
Memar_1880: tungstate/molybdate binding protein [K15495]
Memar_1881: tungstate/molybdate transport system permease protein [K15496]
Memar_1882: tungstate/molybdate transport system ATP-binding protein [K15497; EC 7.3.2.5, 7.3.2.6]
Memar_0851: aliphatic sulfonates family ABC transporter, periplasmic ligand-binding protein [K15553]
Memar_0850: binding-protein-dependent transport systems inner membrane component [K15554]
Memar_0849: ABC transporter-related protein [K15555; EC 7.6.2.14]
Memar_0259: molybdenum ABC transporter, periplasmic molybdate-binding protein [K02020]
Memar_1884: molybdenum ABC transporter, periplasmic molybdate-binding protein [K02020]
Memar_0649: molybdenum ABC transporter, periplasmic molybdate-binding protein [K02020]
Memar_0257: NifC-like ABC-type porter [K02018]
Memar_0650: NifC-like ABC-type porter [K02018]
Memar_1886: NifC-like ABC-type porter [K02018]
Memar_0651: ABC transporter-related protein [K02017; EC 7.3.2.5]
Memar_0256: tungstate/molybdate transport system ATP-binding protein [K02017; EC 7.3.2.5]
Memar_1887: tungstate/molybdate transport system ATP-binding protein [K02017; EC 7.3.2.5]
Memar_0992: Substrate-binding region of ABC-type glycine betaine transport system [K02002]
Memar_0993: binding-protein-dependent transport systems inner membrane component [K02001]
Memar_0994: glycine betaine/L-proline ABC transporter, ATPase subunit [K02000; EC 7.6.2.9]
Memar_2276: phosphate ABC transporter substrate-binding protein, PhoT family [K02040]
Memar_2277: phosphate ABC transporter membrane protein 2, PhoT family [K02037]
Memar_2278: phosphate ABC transporter ATP-binding protein, PhoT family [K02036; EC 7.3.2.1]
Memar_0816: periplasmic solute binding protein [K09815]
Memar_0814: ABC-3 protein [K09816]
Memar_0815: ABC transporter-related protein [K09817; EC 7.2.2.20]
Memar_0530: Cobalt transport protein CbiN [K02009]
Memar_1403: hypothetical protein [K02009]
Memar_0531: cobalamin biosynthesis protein CbiM [K02007]
Memar_1402: cobalamin (vitamin B12) biosynthesis CbiM protein [K02007]
Memar_0529: cobalt ABC transporter, inner membrane subunit CbiQ [K02008]
Memar_1405: cobalt ABC transporter, inner membrane subunit CbiQ [K02008]
Memar_0528: cobalt ABC transporter, ATPase subunit [K02006]
Memar_1404: cobalt ABC transporter, ATPase subunit [K02006]
Memar_1647: BioY protein [K03523]
Memar_0598: cobalt transport protein [K16785]
Memar_1646: ABC transporter-related protein [K16786; EC 7.-.-.-]
Memar_1645: ABC transporter-related protein [K16787; EC 7.-.-.-]
Memar_0190: ABC-2 type transporter [K09690]
Memar_0191: ABC transporter-related protein [K09691; EC 7.5.2.14]
Memar_0658: ABC-2 type transporter [K09694]
Memar_0659: ABC transporter-related protein [K09695]

Name of this pathway: ABC transporters - Methanoculleus marisnigri
KEGG pathway mem02010
Class: Environmental Information Processing > Membrane transport
